Type II secretion/Type IV pili in Halotalea alkalilenta IHB B 13600

Genome GCF_001648175.1 (Gammaproteobacteria); 10 of 27 orthologous groups present.

- GspD, Type II/type III secretion systems/type IV pilus secretin GspD/PulD/PilQ/YscC/InvG/EscC/HrcC,GspD/ SctC family (COG1450): A5892_RS15765 (WP_150123575.1, 229 aa)
- GspE, Type II secretion system/type IV pilus assembly ATPase GspE/PulE/PilB (COG2804): A5892_RS08835 (WP_064122495.1, 473 aa)
- GspF, Type II secretion system/type IV pilus membrane platform protein GspF/PulF/PilC (COG1459): A5892_RS08830 (WP_150123514.1, 338 aa)
- GspL, Type II secretion system/type IV pilus alignment protein GspL/PulL/PilM (COG4972): A5892_RS20175 (WP_190295658.1, 292 aa)
- GspM, Type II secretion system/type IV pilus alignment protein GspM/PulM/PilN (COG3166): A5892_RS05510 (WP_150123491.1, 194 aa)
- GspO, Type II secretion system/type IV prepilin peptidase GspO/PulO/PilD (COG1989): A5892_RS14645 (WP_064123422.1, 180 aa)
- ComE, Type II secretion system/DNA uptake membrane channel ComE/HofQ (COG4796): A5892_RS05525 (WP_064121949.1, 563 aa)
- PilO, Type II secretion system/type IV pilus alignment protein PilO (COG3167): A5892_RS05515 (WP_064121947.1, 200 aa)
- PilA, Type IV pilus major pilin PilA (COG4969): A5892_RS08840 (WP_064122496.1, 162 aa)
- PilF, Type IV pilus assembly pilotin PilF, contains TPR repeats (COG3063): A5892_RS17380 (WP_082890537.1, 250 aa)
Not found in this genome: EpsS (COG6003), FimT (COG4970), GspC (COG3031), GspN (COG6001), GspO (COG2165), GspS (COG6002), PulJ (COG4795), FimV (COG3170), PilE (COG4968), PilJ (COG6004), PilT (COG2805), PilV (COG4967), PilW (COG4966), PilX (COG4726), PilY1 (COG3419), PilX2 (COG6006), PilY2 (COG6005)
